Amino acid metabolism > pyruvate group amino acid biosynthesis > pyruvate-derived amino acids > leucine
Zea mays, MapMan bin assignment (MapMan store resource 537)

Identifier: 4.3.2.5
Parent bin: Amino acid metabolism > pyruvate group amino acid biosynthesis > pyruvate-derived amino acids
Child terms with annotated genes: Amino acid metabolism > pyruvate group amino acid biosynthesis > pyruvate-derived amino acids > leucine > 2-isopropylmalate synthase activity (6); Amino acid metabolism > pyruvate group amino acid biosynthesis > pyruvate-derived amino acids > leucine > isopropylmalate isomerase heterodimer (3); Amino acid metabolism > pyruvate group amino acid biosynthesis > pyruvate-derived amino acids > leucine > 3-isopropylmalate dehydrogenase (2)

Amino acid metabolism > pyruvate group amino acid biosynthesis > pyruvate-derived amino acids > leucine > 2-isopropylmalate synthase activity (6):
LOC100280189 LOC100273820 LOC100280499 LOC100281571 LOC100283917 LOC100277653

Amino acid metabolism > pyruvate group amino acid biosynthesis > pyruvate-derived amino acids > leucine > isopropylmalate isomerase heterodimer (3):
LOC100193712, LOC100284902, LOC100286245

Amino acid metabolism > pyruvate group amino acid biosynthesis > pyruvate-derived amino acids > leucine > 3-isopropylmalate dehydrogenase (2):
- LOC100283376 (3-isopropylmalate dehydrogenase 2)
- LOC100284589 (uncharacterized LOC100284589)
